One subsystem of AGORA2 Arthrobacter castelli DSM 16402, a genome-scale metabolic model of Arthrobacter castelli DSM 16402, version 2.01: 25 reactions and 29 genes.

1. 5-dehydro-D-gluconate reductase, EC 1.1.1.69
   5-Dehydro-D-gluconate + H+ + NADPH ⇌ D-gluconate + NADP+  (cytosol)
   Genes: g.207043.CDS.1000
   MetaNetX MNXR7181

2. gluconokinase, EC 2.7.1.12
   ATP + D-gluconate → 6-Phospho-D-gluconate + ADP + H+  (cytosol)
   Genes: (g.207043.CDS.4027 or g.207043.CDS.731 or g.207043.CDS.1005) or (g.207043.CDS.731 or g.207043.CDS.1005 or g.207043.CDS.4027)
   Rhea 19436; KEGG R01737; MetaNetX MNXR100390

3. Phosphogluconate Dehydrogenase, EC 1.1.1.351, 1.1.1.44
   6-Phospho-D-gluconate + NADP+ → CO2 + NADPH + D-ribulose 5-phosphate(2-)  (cytosol)
   Genes: g.207043.CDS.4181 or g.207043.CDS.3526
   Rhea 10119; KEGG R01528; MetaNetX MNXR100389

4. Ribulose 5-Phosphate 3-Epimerase, EC 5.1.3.1
   D-ribulose 5-phosphate(2-) ⇌ D-xylulose 5-phosphate(2-)  (cytosol)
   Genes: g.207043.CDS.492 or g.207043.CDS.3868
   KEGG R01529; MetaNetX MNXR104083

5. Transketolase, EC 2.2.1.1
   alpha-D-Ribose 5-phosphate + D-xylulose 5-phosphate(2-) ⇌ Glyceraldehyde 3-phosphate + Sedoheptulose 7-phosphate  (cytosol)
   Genes: g.207043.CDS.269 or g.207043.CDS.610
   MetaNetX MNXR104868

6. 2-Deoxy-D-ribose-5-phosphate acetaldehyde-lyase, EC 4.1.2.4
   2-deoxy-D-ribose 5-phosphate(2-) ⇌ Acetaldehyde + Glyceraldehyde 3-phosphate  (cytosol)
   Genes: g.207043.CDS.3008
   MetaNetX MNXR50871

7. 2-dehydro-3-deoxy-D-gluconate-6-phosphate, EC 4.1.2.14
   2-Dehydro-3-deoxy-D-gluconate 6-phosphate ⇌ Glyceraldehyde 3-phosphate + Pyruvate  (cytosol)
   Genes: g.207043.CDS.3302 and g.207043.CDS.3302
   MetaNetX MNXR55318

8. Transaldolase, EC 2.2.1.2
   Glyceraldehyde 3-phosphate + Sedoheptulose 7-phosphate ⇌ D-Erythrose 4-phosphate + D-Fructose 6-phosphate  (cytosol)
   Genes: g.207043.CDS.641
   KEGG R01827; MetaNetX MNXR104715

9. Sedoheptulose 1,7-bisphosphate D-glyceraldehyde-3-phosphate-lyase, EC 4.1.2.13
   Sedoheptulose 1,7-bisphosphate ⇌ Dihydroxyacetone phosphate + D-Erythrose 4-phosphate  (cytosol)
   Genes: g.207043.CDS.2461
   MetaNetX MNXR2186

10. Transketolase, EC 2.2.1.1
   D-Erythrose 4-phosphate + D-xylulose 5-phosphate(2-) ⇌ D-Fructose 6-phosphate + Glyceraldehyde 3-phosphate  (cytosol)
   Genes: g.207043.CDS.610 or g.207043.CDS.269
   KEGG R01830; MetaNetX MNXR104869

11. ATPSedoheptulose 7-phosphate 1-phosphotransferase, EC 2.7.1.11
   ATP + Sedoheptulose 7-phosphate → ADP + H+ + Sedoheptulose 1,7-bisphosphate  (cytosol)
   Genes: g.207043.CDS.3608
   MetaNetX MNXR4174

12. D-Xylulose 5-phosphate D-glyceraldehyde-3-phosphate-lyase, EC 4.1.2.22
   phosphate + D-xylulose 5-phosphate(2-) → Acetyl phosphate + Glyceraldehyde 3-phosphate + H2O  (cytosol)
   Genes: g.207043.CDS.4360
   MetaNetX MNXR79509

13. Ribose-5-Phosphate Isomerase, EC 5.3.1.6
   alpha-D-Ribose 5-phosphate ⇌ D-ribulose 5-phosphate(2-)  (cytosol)
   Genes: g.207043.CDS.2718 or g.207043.CDS.1004 or g.207043.CDS.2975
   MetaNetX MNXR104084

14. phosphogluconate dehydrogenase, NAD-dependent
   6-Phospho-D-gluconate + NAD+ → CO2 + NADH + D-ribulose 5-phosphate(2-)  (cytosol)
   Genes: g.207043.CDS.4181 or g.207043.CDS.3526
   MetaNetX MNXR22552

15. Deoxyribokinase, EC 2.7.1.15
   ATP + 2-deoxy-D-ribose → 2-deoxy-D-ribose 5-phosphate(2-) + ADP + H+  (cytosol)
   Genes: g.207043.CDS.4171
   Rhea 30874; KEGG R02750; MetaNetX MNXR97781

16. beta-D-Glucose-6-phosphateNADP+ 1-oxoreductase, EC 1.1.1.49
   beta-D-glucose 6-phosphate + NADP+ ⇌ 6-phospho-D-glucono-1,5-lactone + H+ + NADPH  (cytosol)
   Genes: g.207043.CDS.576 or g.207043.CDS.943
   MetaNetX MNXR2456

17. 6-Phosphogluconolactonase, EC 3.1.1.31
   6-phospho-D-glucono-1,5-lactone + H2O → 6-Phospho-D-gluconate + H+  (cytosol)
   Genes: g.207043.CDS.242
   Rhea 12559; KEGG R02035; MetaNetX MNXR102539

18. glucose 6-phosphate dehydrogenase
   D-Glucose 6-phosphate + NADP+ → 6-phospho-D-glucono-1,5-lactone + H+ + NADPH  (cytosol)
   Genes: g.207043.CDS.943 or g.207043.CDS.576

19. L-idonate 5-dehydrogenase, EC 1.1.1.264
   5-Dehydro-D-gluconate + H+ + NADH ⇌ L-Idonate + NAD+  (cytosol)
   Genes: g.207043.CDS.2387 or g.207043.CDS.2387
   MetaNetX MNXR21918

20. L-indonate 5-dehydrogenase (NADP), EC 1.1.1.264
   5-Dehydro-D-gluconate + H+ + NADPH → L-Idonate + NADP+  (cytosol)
   Genes: g.207043.CDS.2387 or g.207043.CDS.2387
   MetaNetX MNXR6719

21. Ribokinase, EC 2.7.1.15
   ATP + D-ribose → ADP + H+ + alpha-D-Ribose 5-phosphate  (cytosol)
   Genes: g.207043.CDS.4171
   MetaNetX MNXR103431

22. Phosphoribosylpyrophosphate Synthetase, EC 2.7.6.1
   ATP + alpha-D-Ribose 5-phosphate ⇌ AMP + H+ + 5-Phospho-alpha-D-ribose 1-diphosphate  (cytosol)
   Genes: g.207043.CDS.986
   MetaNetX MNXR103215

23. D-Ribulokinase, EC 2.7.1.47
   ATP + D-ribulose → ADP + H+ + D-ribulose 5-phosphate(2-)  (cytosol)
   Genes: g.207043.CDS.2068

24. L-ribulokinase (L-ribulose), EC 2.7.1.16
   ATP + L-Ribulose → ADP + H+ + L-Ribulose 5-phosphate  (cytosol)
   Genes: g.207043.CDS.2068
   MetaNetX MNXR5448

25. Xylulokinase, EC 2.7.1.17
   ATP + D-xylulose → ADP + H+ + D-xylulose 5-phosphate(2-)  (cytosol)
   Genes: g.207043.CDS.4394 or g.207043.CDS.2235 or g.207043.CDS.1530
   KEGG R01639; MetaNetX MNXR105255

Subsystem: Pentose phosphate pathway